Organism: Gordonia crocea. Proteins placed by automatic annotation (unreviewed entries).

Sub-pathway: CO(2) and NH(3) from urea (urease route)
Step 1 of 1: urease (EC 3.5.1.5). Genes: ureC (nbrc107697_34760, A0A7I9V1X3)
  urea + 2 H2O + H(+) = hydrogencarbonate + 2 NH4(+) [RHEA:20557]

Pathway: urea degradation (nitrogen metabolism) in Gordonia crocea.
